Pyridoxal 5'-phosphate salvage in Gluconobacter kanchanaburiensis NBRC 103587

Class: Cofactor metabolism. Proteins placed by automatic annotation (unreviewed entries).

Sub-pathway: pyridoxal 5'-phosphate from pyridoxine 5'-phosphate
Step 1 of 1: pyridoxal 5'-phosphate synthase (EC 1.4.3.5). Genes: pdxH (GKA01_13140, A0A511BE83)
  pyridoxine 5'-phosphate + O2 = pyridoxal 5'-phosphate + H2O2 [RHEA:15149]
  pyridoxamine 5'-phosphate + O2 + H2O = pyridoxal 5'-phosphate + H2O2 + NH4(+) [RHEA:15817]
